Ribosome - Macrotis lagotis (bilby)
KEGG pathway mlao03010
Organism: Macrotis lagotis (bilby) (Eukaryotes > Animals > Mammals > other Metatheria)
Projected from a reference pathway through KEGG orthologs, so not all of it need apply to this organism.
Only part of this genome's gene assignments is listed here.
Class: Genetic Information Processing > Translation

[Genes]
- MRPL1 (141517504): large subunit ribosomal protein L1 [K02863]
- MRPL10 (141513880): large subunit ribosomal protein L10 [K02864]
- RPL10A (141523347): large subunit ribosomal protein L10Ae [K02865]
- RPL10 (141497838): large ribosomal subunit protein uL16 [K02866]
- MRPL11 (141516623): large subunit ribosomal protein L11 [K02867]
- 141516602: large ribosomal subunit protein uL11-like [K02870]
- 141521226: large ribosomal subunit protein uL11-like [K02870]
- RPL13A (141509878): large subunit ribosomal protein L13Ae [K02872]
- RPL13 (141498021): large subunit ribosomal protein L13e [K02873]
- MRPL14 (141523675): large subunit ribosomal protein L14 [K02874]
- RPL14 (141494430): large subunit ribosomal protein L14e [K02875]
- MRPL15 (141497849): large subunit ribosomal protein L15 [K02876]
- RPL15 (141494476): large subunit ribosomal protein L15e [K02877]
- MRPL16 (141518986): large subunit ribosomal protein L16 [K02878]
- MRPL17 (141508660): large subunit ribosomal protein L17 [K02879]
- RPL18A (141501143): large subunit ribosomal protein L18Ae [K02882]
- RPL18 (141509927): large subunit ribosomal protein L18e [K02883]
- RPL19 (141513848): large subunit ribosomal protein L19e [K02885]
- MRPL20 (141509306): large subunit ribosomal protein L20 [K02887]
- MRPL21 (141518664): large subunit ribosomal protein L21 [K02888]
- 141495105: large ribosomal subunit protein eL21-like [K02889]
- MRPL22 (141506096): large subunit ribosomal protein L22 [K02890]
- RPL22L1 (141490719): large subunit ribosomal protein L22e [K02891]
- 141509240: large subunit ribosomal protein L22e [K02891]
- MRPL23 (141518615): large subunit ribosomal protein L23 [K02892]
- 141498918: large subunit ribosomal protein L23e [K02894]
- RPL23 (141513853): large subunit ribosomal protein L23e [K02894]
- MRPL24 (141513421): large subunit ribosomal protein L24 [K02895]
- RPL24 (141507060): large subunit ribosomal protein L24e [K02896]
- RSL24D1 (141521758): large subunit ribosomal protein L24e [K02896]
- 141499131: large subunit ribosomal protein L26e [K02898]
- RPL26L1 (141506014): large subunit ribosomal protein L26e [K02898]
- 141508367: large subunit ribosomal protein L26e [K02898]
- RPL26 (141514616): large subunit ribosomal protein L26e [K02898]
- MRPL27 (141513690): large subunit ribosomal protein L27 [K02899]
- 141504077: large subunit ribosomal protein L27Ae [K02900]
- RPL27A (141518329): large subunit ribosomal protein L27Ae [K02900]
- RPL27 (141513709): large ribosomal subunit protein eL27 [K02901]
- MRPL28 (141495559): large subunit ribosomal protein L28 [K02902]
- RPL28 (141510056): large subunit ribosomal protein L28e [K02903]
- MRPL30 (141506738): large subunit ribosomal protein L30 [K02907]
- RPL30 (141497702): large subunit ribosomal protein L30e [K02908]
- RPL31 (141506752): large subunit ribosomal protein L31e [K02910]
- MRPL32 (141496655): large subunit ribosomal protein L32 [K02911]
- MRPL33 (141504669): large subunit ribosomal protein L33 [K02913]
- 141519177: large ribosomal subunit protein eL34-like [K02915]
- MRPL35 (141495474): large subunit ribosomal protein L35 [K02916]
- RPL35A (141507249): large subunit ribosomal protein L35Ae [K02917]
- MRPL36 (141497295): large subunit ribosomal protein L36 [K02919]
- RPL37 (141497763): large subunit ribosomal protein L37e [K02922]
- RPL38 (141514133): large subunit ribosomal protein L38e [K02923]
- RPL3L (141495638): large subunit ribosomal protein L3e [K02925]
- RPL3 (141515421): large subunit ribosomal protein L3e [K02925]
- MRPL12 (141514248): large subunit ribosomal protein L7/L12 [K02935]
- RPL7A (141505196): large subunit ribosomal protein L7Ae [K02936]
- RPL7 (141502182): large subunit ribosomal protein L7e [K02937]
- 141500235: large subunit ribosomal protein L8e [K02938]
- MRPL9 (141488619): large subunit ribosomal protein L9 [K02939]
- RPL9 (141517998): large subunit ribosomal protein L9e [K02940]
- 141523847: large subunit ribosomal protein L9e [K02940]
- RPLP0 (141501729): large subunit ribosomal protein LP0 [K02941]
- 141503395: large subunit ribosomal protein LP0 [K02941]
- RPLP2 (141518587): large subunit ribosomal protein LP2 [K02943]
- MRPS11 (141521505): small subunit ribosomal protein S11 [K02948]
- RPS11 (141509876): small subunit ribosomal protein S11e [K02949]
- MRPS12 (141509444): small subunit ribosomal protein S12 [K02950]
- RPS13 (141518305): small subunit ribosomal protein S13e [K02953]
- MRPS14 (141512816): small subunit ribosomal protein S14 [K02954]
- 141504773: small ribosomal subunit protein uS11-like [K02955]
- MRPS15 (141508707): small subunit ribosomal protein S15 [K02956]
- 141523433: small ribosomal subunit protein uS8-like [K02957]
- RPS15 (141500964): small subunit ribosomal protein S15e [K02958]
- RPS16 (141509422): small subunit ribosomal protein S16e [K02960]
- MRPS17 (141488889): small subunit ribosomal protein S17 [K02961]
- MRPS18A (141523670): small subunit ribosomal protein S18 [K02963]
- RPS18 (141523412): small ribosomal subunit protein uS13 [K02964]
- RPS19 (141492034): small subunit ribosomal protein S19e [K02966]
- MRPS2 (141505163): small subunit ribosomal protein S2 [K02967]
- RPS20 (141497876): small subunit ribosomal protein S20e [K02969]
- MRPS21 (141488565): small subunit ribosomal protein S21 [K02970]
- RPS21 (141504979): small subunit ribosomal protein S21e [K02971]
- 141495423: small ribosomal subunit protein uS12-like [K02973]
- 141501366: small subunit ribosomal protein S24e [K02974]
- RPS24 (141520948): small subunit ribosomal protein S24e [K02974]
- RPS26 (141515109): small subunit ribosomal protein S26e [K02976]
- RPS27A (141501938): ubiquitin-ribosomal protein eS31 fusion protein [K02977]
- 141522546: ubiquitin-ribosomal protein eS31 fusion protein-like [K02977]
- 141494838: small ribosomal subunit protein eS27-like [K02978]
- RPS28 (141501227): small subunit ribosomal protein S28e [K02979]
- 141501056: small ribosomal subunit protein uS14-like [K02980]
- RPS2 (141495639): small subunit ribosomal protein S2e [K02981]
- FAU (141518794): small subunit ribosomal protein S30e [K02983]
- RPS3A (141517791): small subunit ribosomal protein S3Ae [K02984]
- 141521557: small subunit ribosomal protein S3Ae [K02984]
- 141504320: small subunit ribosomal protein S5 [K02988]
- RPS5 (141510192): small subunit ribosomal protein S5e [K02989]
- RPS6 (141497253): small subunit ribosomal protein S6e [K02991]
- MRPS7 (141514097): small subunit ribosomal protein S7 [K02992]
- RPS7 (141504528): small subunit ribosomal protein S7e [K02993]
- RPS8 (141512559): small subunit ribosomal protein S8e [K02995]
- MRPS9 (141491341): small subunit ribosomal protein S9 [K02996]
- 141520293: small ribosomal subunit protein uS2-like [K02998]
- 141521181: small ribosomal subunit protein uS2-like [K02998]
- AURKAIP1 (141509311): aurora kinase A-interacting protein (small subunit ribosomal protein S38) [K16830]
- MRPS22 (141507325): small subunit ribosomal protein S22 [K17401]
- MRPS23 (141513630): small subunit ribosomal protein S23 [K17402]
- MRPS25 (141496224): small subunit ribosomal protein S25 [K17404]
- MRPS26 (141518235): small subunit ribosomal protein S26 [K17405]
- MRPS27 (141497808): small subunit ribosomal protein S27 [K17406]
- DAP3 (141513463): small subunit ribosomal protein S29 [K17408]
- MRPS30 (141497384): small subunit ribosomal protein S30 [K17409]
- MRPS31 (141508525): small subunit ribosomal protein S31 [K17410]
- MRPS33 (141492854): small subunit ribosomal protein S33 [K17411]
- MRPS34 (141495628): small subunit ribosomal protein S34 [K17412]
- MRPS35 (141514692): small subunit ribosomal protein S35 [K17413]
- KGD4 (141503035): small subunit ribosomal protein S36 [K17414]
- MRPL38 (141514071): large subunit ribosomal protein L38 [K17419]
- MRPL39 (141506817): large subunit ribosomal protein L39 [K17420]
- MRPL41 (141505064): large subunit ribosomal protein L41 [K17422]
- MRPL42 (141515202): large subunit ribosomal protein L42 [K17423]
- MRPL43 (141521387): large subunit ribosomal protein L43 [K17424]
- MRPL44 (141490885): large subunit ribosomal protein L44 [K17425; EC 3.1.26.-]
- MRPL46 (141521503): large subunit ribosomal protein L46 [K17427]
- MRPL47 (141490752): large subunit ribosomal protein L47 [K17428]
- MRPL49 (141518793): large subunit ribosomal protein L49 [K17430]
- MRPL50 (141495834): large subunit ribosomal protein L50 [K17431]
- MRPL54 (141500666): large subunit ribosomal protein L54 [K17435]
- MRPL55 (141495909): large subunit ribosomal protein L55 [K17436]
- PTCD3 (141495439): pentatricopeptide repeat domain-containing protein 3 (small subunit ribosomal protein S39) [K17659]
- 141519810: mitochondrial 12S ribosomal RNA [K26191]
